Purine nucleoside salvage in Flavobacterium aquariorum

Class: Purine metabolism. Proteins placed by automatic annotation (unreviewed entries).

Other members. Genes: DOS84_13990 (A0A2W7TTS9)
